CMP-3-deoxy-D-manno-octulosonate biosynthesis in Terriglobus roseus DSM 18391

Class: Nucleotide-sugar biosynthesis. Proteins placed by automatic annotation (unreviewed entries).

Sub-pathway: CMP-3-deoxy-D-manno-octulosonate from 3-deoxy-D-manno-octulosonate and CTP
Step 1 of 1: 3-deoxy-manno-octulosonate cytidylyltransferase (EC 2.7.7.38). Genes: kdsB (Terro_3788, I3ZL79)
  3-deoxy-alpha-D-manno-oct-2-ulosonate + CTP = CMP-3-deoxy-beta-D-manno-octulosonate + diphosphate [RHEA:23448]
